# Butanoate metabolism - Phormidium sp. PBR-2020
KEGG pathway phor00650
Organism: Phormidium sp. PBR-2020 (Prokaryotes > Bacteria > Cyanobacteriota > Phormidium)
Projected from a reference pathway through KEGG orthologs, so not all of it need apply to this organism.
Class: Metabolism > Carbohydrate metabolism

## Reactions
- Succinate semialdehyde => Succinate. Succinate semialdehyde + NAD+ + H2O <=> Succinate + NADH + H+ (R00713, EC 1.2.1.16). Catalysed by succinate-semialdehyde dehydrogenase / glutarate-semialdehyde dehydrogenase: JWS08_07835.
- Succinate semialdehyde => Succinate. Succinate semialdehyde + NADP+ + H2O <=> Succinate + NADPH + H+ (R00714, EC 1.2.1.16, 1.2.1.79). Catalysed by succinate-semialdehyde dehydrogenase / glutarate-semialdehyde dehydrogenase: JWS08_07835.
- Succinate <=> Fumarate. Quinone + Succinate <=> Hydroquinone + Fumarate (R02164, EC 1.3.5.1). Catalysed by succinate dehydrogenase flavoprotein subunit: JWS08_07975; succinate dehydrogenase iron-sulfur subunit: JWS08_04595.
- Pyruvate => Acetyl-CoA. Acetyl-CoA + Formate <=> CoA + Pyruvate (R00212, EC 2.3.1.54). Catalysed by formate C-acetyltransferase: pflB (JWS08_08305).
- Pyruvate => (S)-2-Acetolactate. (S)-2-Acetolactate + CO2 <=> 2 Pyruvate (R00226, EC 2.2.1.6). Catalysed by acetolactate synthase I/II/III large subunit: JWS08_07830, ilvB (JWS08_20950); acetolactate synthase I/III small subunit: ilvN (JWS08_17590).
- Pyruvate => Acetyl-CoA. 2 Reduced ferredoxin + Acetyl-CoA + CO2 + 2 H+ <=> 2 Oxidized ferredoxin + Pyruvate + CoA (R01196, EC 1.2.7.1). Catalysed by pyruvate-ferredoxin/flavodoxin oxidoreductase: nifJ (JWS08_08740).
- Butanal => Butanoyl-CoA. Butanal + CoA + NAD+ <=> Butanoyl-CoA + NADH + H+ (R01172, EC 1.2.1.10). Catalysed by acetaldehyde dehydrogenase / alcohol dehydrogenase: adhE (JWS08_19080).

## Other genes on the map
- JWS08_15795: CoB--CoM heterodisulfide reductase iron-sulfur subunit
